Glutathione metabolism in Apibacter adventoris

Class: Sulfur metabolism. Proteins placed by automatic annotation (unreviewed entries).

Member: glutathione gamma-glutamate hydrolase (EC 3.4.19.13); gamma-glutamyltransferase (EC 2.3.2.2). Genes: ggt (C4S77_01375, A0A2S8AGR5)
  an S-substituted glutathione + H2O = an S-substituted L-cysteinylglycine + L-glutamate [RHEA:59468]
  glutathione + H2O = L-cysteinylglycine + L-glutamate [RHEA:28807]
  an N-terminal (5-L-glutamyl)-[peptide] + an alpha-amino acid = 5-L-glutamyl amino acid + an N-terminal L-alpha-aminoacyl-[peptide] [RHEA:23904]
